# DNA replication - Pseudactinotalea sp. HY158
KEGG pathway psei03030
Organism: Pseudactinotalea sp. HY158 (Prokaryotes > Bacteria > Actinomycetota > Pseudactinotalea)
Genes are placed on KEGG's reference pathway by orthology. The organism may not use every step.
Class: Genetic Information Processing > Replication and repair

A complex network of interacting proteins and enzymes is required for DNA replication. Generally, DNA replication follows a multistep enzymatic pathway. At the DNA replication fork, a DNA helicase (DnaB or MCM complex) precedes the DNA synthetic machinery and unwinds the duplex parental DNA in cooperation with the SSB or RPA. On the leading strand, replication occurs continuously in a 5 to 3 direction, whereas on the lagging strand, DNA replication occurs discontinuously by synthesis and joining of short Okazaki fragments. In prokaryotes, the leading strand replication apparatus consists of a DNA polymerase (pol III core), a sliding clamp (beta), and a clamp loader (gamma delta complex). The DNA primase (DnaG) is needed to form RNA primers. Normally, during replication of the lagging-strand DNA template, an RNA primer is removed either by an RNase H or by the 5 to 3 exonuclease activity of DNA pol I, and the DNA ligase joins the Okazaki fragments. In eukaryotes, three DNA polymerases (alpha, delta, and epsilon) have been identified. DNA primase forms a permanent complex with DNA polymerase alpha. PCNA and RFC function as a clamp and a clamp loader. FEN 1 and RNase H1 remove the RNA from the Okazaki fragments and DNA ligase I joins the DNA.

## Genes
  GCE65_06865: DEDD exonuclease domain-containing protein [K02342; EC 2.7.7.7]
  GCE65_08285: DNA polymerase III subunit epsilon [K02342; EC 2.7.7.7]
  dnaE (GCE65_10080): DNA polymerase III subunit alpha [K02337; EC 2.7.7.7]
  GCE65_01835: DNA polymerase III subunit delta' [K02341; EC 2.7.7.7]
  GCE65_08600: DNA polymerase III subunit delta [K02340; EC 2.7.7.7]
  GCE65_00010: DNA polymerase III subunit beta [K02338; EC 2.7.7.7]
  dnaB (GCE65_15890): replicative DNA helicase [K02314; EC 5.6.2.3]
  GCE65_08405: DNA primase [K02316; EC 2.7.7.101]
  GCE65_11890: single-stranded DNA-binding protein [K03111]
  GCE65_14615: single-stranded DNA-binding protein [K03111]
  ssb (GCE65_15915): single-stranded DNA-binding protein [K03111]
  rnhA (GCE65_14850): ribonuclease HI [K03469; EC 3.1.26.4]
  GCE65_10600: ribonuclease HII [K03470; EC 3.1.26.4]
  polA (GCE65_06505): DNA polymerase I [K02335; EC 2.7.7.7]
  ligA (GCE65_04955): NAD-dependent DNA ligase LigA [K01972; EC 6.5.1.2]
